Organism: Tetradesmus obliquus. Proteins placed by automatic annotation (unreviewed entries).

Other members. Genes: BQ4739_LOCUS2445 (A0A383V8J1), BQ4739_LOCUS6619 (A0A383VMQ1)

Pathway: protein neddylation (protein modification) in Tetradesmus obliquus.
